Organism: Kalanchoe marnieriana
Source: PlantRegMap
Method: promoter scan with the factor's binding motif, no further support

Genes with the motif in their promoter (402):
Kalax.1418s0002, Kalax.0776s0014, Kalax.0512s0027, Kalax.0001s0003, Kalax.0043s0018, Kalax.0868s0014, Kalax.0005s0122, Kalax.0957s0011, Kalax.1081s0018, Kalax.0621s0025, Kalax.0096s0066, Kalax.0080s0018, Kalax.0220s0002, Kalax.2128s0001, Kalax.0318s0007, Kalax.0330s0040, Kalax.0201s0011, Kalax.1502s0003, Kalax.0054s0040, Kalax.0059s0033, Kalax.0143s0010, Kalax.0016s0096, Kalax.0077s0044, Kalax.0189s0075, Kalax.0181s0017,
Kalax.1202s0009, Kalax.0076s0054, Kalax.0909s0007, Kalax.0024s0117, Kalax.0340s0028, Kalax.0059s0036, Kalax.1369s0002, Kalax.0544s0018, Kalax.0121s0012, Kalax.0027s0012, Kalax.0097s0045, Kalax.0043s0103, Kalax.0499s0018, Kalax.0085s0053, Kalax.0037s0121, Kalax.0061s0042, Kalax.0013s0157, Kalax.0509s0021, Kalax.0422s0004, Kalax.0168s0080, Kalax.0116s0044, Kalax.0330s0002, Kalax.0083s0047, Kalax.0498s0010, Kalax.0587s0014,
Kalax.1612s0004, Kalax.0710s0025, Kalax.0632s0020, Kalax.0442s0019, Kalax.0005s0231, Kalax.0056s0097, Kalax.1507s0001, Kalax.0009s0244, Kalax.0403s0018, Kalax.0271s0034, Kalax.0043s0050, Kalax.0417s0036, Kalax.0255s0014, Kalax.0010s0153, Kalax.0252s0041, Kalax.0843s0003, Kalax.0894s0007, Kalax.0039s0176, Kalax.0013s0013, Kalax.0785s0025, Kalax.0102s0079, Kalax.1065s0001, Kalax.0059s0035, Kalax.1927s0001, Kalax.1399s0008,
Kalax.1047s0011, Kalax.1416s0001, Kalax.0335s0048, Kalax.0142s0036, Kalax.0175s0032, Kalax.0205s0057, Kalax.0091s0002, Kalax.0749s0004, Kalax.0558s0009, Kalax.0055s0023, Kalax.0197s0035, Kalax.0131s0019, Kalax.0114s0040, Kalax.0009s0174, Kalax.0386s0005, Kalax.0388s0029, Kalax.0097s0076, Kalax.0190s0038, Kalax.0710s0030, Kalax.0054s0061, Kalax.0605s0008, Kalax.0311s0008, Kalax.1514s0002, Kalax.0886s0006, Kalax.0554s0004,
Kalax.0625s0009, Kalax.0542s0009, Kalax.0737s0011, Kalax.0329s0051, Kalax.0659s0016, Kalax.0036s0148, Kalax.0599s0013, Kalax.0259s0018, Kalax.0046s0097, Kalax.1023s0002, Kalax.0605s0006, Kalax.0022s0153, Kalax.0067s0082, Kalax.1611s0001, Kalax.0316s0014, Kalax.0279s0036, Kalax.0104s0025, Kalax.0667s0024, Kalax.0169s0055, Kalax.0005s0027, Kalax.0036s0015, Kalax.0421s0016, Kalax.0143s0021, Kalax.0170s0023, Kalax.0216s0061,
Kalax.0018s0192, Kalax.0341s0046, Kalax.0480s0010, Kalax.0858s0006, Kalax.0335s0012, Kalax.0907s0015, Kalax.0345s0060, Kalax.0136s0010, Kalax.0061s0134, Kalax.1254s0001, Kalax.0345s0031, Kalax.0520s0004, Kalax.0031s0066, Kalax.0891s0005, Kalax.0008s0092, Kalax.0061s0132, Kalax.0586s0002, Kalax.0001s0085, Kalax.0641s0008, Kalax.0068s0052, Kalax.0248s0041, Kalax.0473s0034, Kalax.0024s0157, Kalax.0124s0048, Kalax.0003s0168,
Kalax.0236s0042, Kalax.0279s0030, Kalax.0012s0054, Kalax.0577s0016, Kalax.0957s0009, Kalax.0755s0012, Kalax.0006s0273, Kalax.0028s0070, Kalax.0268s0013, Kalax.0846s0012, Kalax.0674s0015, Kalax.0024s0063, Kalax.0041s0039, Kalax.0020s0118, Kalax.0526s0027, Kalax.0302s0039, Kalax.0549s0021, Kalax.0260s0036, Kalax.0076s0025, Kalax.0066s0038, Kalax.1676s0002, Kalax.0248s0013, Kalax.0786s0009, Kalax.0314s0017, Kalax.0596s0030,
Kalax.0060s0129, Kalax.0004s0298, Kalax.0473s0013, Kalax.0787s0004, Kalax.0017s0015, Kalax.0542s0016, Kalax.0138s0033, Kalax.0092s0092, Kalax.1459s0003, Kalax.0792s0003, Kalax.1191s0002, Kalax.0149s0023, Kalax.0027s0145, Kalax.0218s0063, Kalax.0017s0118, Kalax.0987s0001, Kalax.0029s0022, Kalax.0036s0149, Kalax.0008s0132, Kalax.0014s0096, Kalax.0087s0037, Kalax.0277s0023, Kalax.0237s0047, Kalax.0755s0011, Kalax.0140s0061,
Kalax.0345s0030, Kalax.0067s0013, Kalax.1168s0008, Kalax.0898s0011, Kalax.0438s0036, Kalax.0162s0029, Kalax.1085s0008, Kalax.0786s0008, Kalax.0791s0012, Kalax.0921s0004, Kalax.0094s0061, Kalax.0277s0061, Kalax.0100s0101, Kalax.0375s0049, Kalax.0013s0158, Kalax.0497s0013, Kalax.0848s0005, Kalax.0307s0013, Kalax.0416s0016, Kalax.0025s0053, Kalax.0010s0113, Kalax.0020s0044, Kalax.1278s0007, Kalax.1113s0008, Kalax.0039s0104,
Kalax.0392s0018, Kalax.1069s0006, Kalax.0023s0131, Kalax.0777s0005, Kalax.0561s0008, Kalax.0205s0046, Kalax.0002s0069, Kalax.0165s0038, Kalax.0298s0031, Kalax.0017s0014, Kalax.1325s0009, Kalax.0017s0079, Kalax.0598s0014, Kalax.0289s0001, Kalax.1168s0007, Kalax.0370s0006, Kalax.0359s0014, Kalax.0518s0010, Kalax.0038s0060, Kalax.0279s0029, Kalax.0025s0122, Kalax.0013s0014, Kalax.0255s0028, Kalax.1045s0003, Kalax.1325s0010,
Kalax.0364s0023, Kalax.1280s0006, Kalax.0171s0053, Kalax.0510s0025, Kalax.0159s0014, Kalax.1558s0001, Kalax.0130s0003, Kalax.0463s0015, Kalax.0031s0078, Kalax.0311s0001, Kalax.0091s0003, Kalax.0081s0088, Kalax.0002s0053, Kalax.0171s0041, Kalax.0445s0035, Kalax.0473s0014, Kalax.0439s0012, Kalax.0143s0001, Kalax.0131s0018, Kalax.0780s0001, Kalax.0090s0068, Kalax.0316s0045, Kalax.0889s0011, Kalax.0040s0112, Kalax.0713s0017,
Kalax.0227s0008, Kalax.0026s0125, Kalax.0698s0001, Kalax.0124s0034, Kalax.0071s0044, Kalax.0797s0013, Kalax.0037s0081, Kalax.0149s0043, Kalax.2194s0001, Kalax.0227s0001, Kalax.0129s0037, Kalax.0084s0029, Kalax.0399s0027, Kalax.0016s0147, Kalax.0326s0010, Kalax.0942s0008, Kalax.0354s0041, Kalax.0320s0035, Kalax.0881s0006, Kalax.0514s0013, Kalax.0042s0032, Kalax.1522s0001, Kalax.0054s0012, Kalax.0074s0012, Kalax.0431s0008,
Kalax.0048s0052, Kalax.0631s0002, Kalax.0075s0038, Kalax.0518s0011, Kalax.0654s0009, Kalax.0345s0038, Kalax.1724s0002, Kalax.0116s0035, Kalax.0123s0020, Kalax.0346s0032, Kalax.0737s0010, Kalax.0056s0131, Kalax.0570s0008, Kalax.0160s0029, Kalax.0097s0031, Kalax.1068s0001, Kalax.0069s0012, Kalax.0004s0019, Kalax.0752s0007, Kalax.0373s0009, Kalax.0298s0009, Kalax.0105s0082, Kalax.0633s0010, Kalax.0209s0007, Kalax.0097s0030,
Kalax.0003s0155, Kalax.0050s0089, Kalax.0257s0025, Kalax.0213s0022, Kalax.0172s0024, Kalax.0928s0004, Kalax.0004s0188, Kalax.0563s0010, Kalax.0007s0023, Kalax.0047s0027, Kalax.0600s0007, Kalax.0708s0005, Kalax.0050s0052, Kalax.1110s0007, Kalax.0057s0132, Kalax.0598s0013, Kalax.0044s0137, Kalax.0307s0047, Kalax.0377s0001, Kalax.0054s0051, Kalax.0183s0003, Kalax.0016s0071, Kalax.0552s0022, Kalax.0013s0060, Kalax.0039s0078,
Kalax.0538s0018, Kalax.0012s0224, Kalax.0081s0021, Kalax.0276s0027, Kalax.0560s0015, Kalax.0538s0019, Kalax.0009s0021, Kalax.0002s0200, Kalax.0681s0001, Kalax.1130s0003, Kalax.0631s0010, Kalax.0198s0018, Kalax.0220s0028, Kalax.0118s0083, Kalax.0193s0022, Kalax.0140s0099, Kalax.0437s0040, Kalax.0055s0065, Kalax.0552s0015, Kalax.0331s0020, Kalax.1423s0004, Kalax.0796s0002, Kalax.0173s0041, Kalax.0827s0010, Kalax.0816s0006,
Kalax.0276s0024, Kalax.0233s0058, Kalax.0210s0076, Kalax.0003s0207, Kalax.0327s0013, Kalax.0064s0017, Kalax.0039s0079, Kalax.0392s0019, Kalax.0081s0105, Kalax.0025s0072, Kalax.0871s0011, Kalax.0181s0045, Kalax.1764s0002, Kalax.0237s0046, Kalax.0298s0063, Kalax.0157s0063, Kalax.0394s0012, Kalax.0510s0003, Kalax.0104s0095, Kalax.0539s0013, Kalax.0251s0028, Kalax.0253s0049, Kalax.0295s0013, Kalax.0087s0049, Kalax.0005s0198,
Kalax.1094s0006, Kalax.0162s0037

Regulon: Kalax.0073s0009 targets
